L-phenylalanine biosynthesis in Allobosea psychrotolerans

Class: Amino-acid biosynthesis. Proteins placed by automatic annotation (unreviewed entries).

Sub-pathway: phenylpyruvate from prephenate
Step 1 of 1: prephenate dehydratase (EC 4.2.1.51). Genes: CYD53_104356 (A0A2S4MFH8)
  prephenate + H(+) = 3-phenylpyruvate + CO2 + H2O [RHEA:21648]
